Biotin biosynthesis in Neisseria gonorrhoeae FA 1090

Class: Cofactor biosynthesis. Proteins placed by automatic annotation (unreviewed entries).

Sub-pathway: 7,8-diaminononanoate from 8-amino-7-oxononanoate (SAM route)
Step 1 of 1: adenosylmethionine--8-amino-7-oxononanoate transaminase (EC 2.6.1.62). Genes: bioA (NGO_0308, Q5F9T2)
  (8S)-8-amino-7-oxononanoate + S-adenosyl-L-methionine = S-adenosyl-4-methylsulfanyl-2-oxobutanoate + (7R,8S)-7,8-diammoniononanoate [RHEA:16861]

Not placed at a step:
Member: malonyl-[acyl-carrier protein] O-methyltransferase (EC 2.1.1.197). Genes: bioC (NGO_1481, Q5F6R8)
  malonyl-[ACP] + S-adenosyl-L-methionine = malonyl-[ACP] methyl ester + S-adenosyl-L-homocysteine [RHEA:17105]
